A KEGG organism pathway
Organism: Bartonella bennetti (Prokaryotes > Bacteria > Alphaproteobacteria > Bartonella)
Projected from a reference pathway through KEGG orthologs, so not all of it need apply to this organism.
Only part of this genome's gene assignments is listed here.

Reactions
Propanoyl-CoA <=> Propionyladenylate. Propionyladenylate + CoA <=> AMP + Propanoyl-CoA (R00926, EC 6.2.1.1). Catalysed by acetyl-CoA synthetase: acs (ACJTDF_06220).
Propionyladenylate <=> Propanoate. ATP + Propanoate <=> Diphosphate + Propionyladenylate (R01354, EC 6.2.1.1). Catalysed by acetyl-CoA synthetase: acs.
Enzyme N6-(dihydrolipoyl)lysine => Enzyme N6-(lipoyl)lysine. Enzyme N6-(dihydrolipoyl)lysine + NAD+ <=> Enzyme N6-(lipoyl)lysine + NADH + H+ (R07618, EC 1.8.1.4). Catalysed by dihydrolipoyl dehydrogenase: lpdA (ACJTDF_03870), lpdA (ACJTDF_06600).
Acetyl-CoA => Malonyl-CoA. ATP + Acetyl-CoA + HCO3- <=> ADP + Orthophosphate + Malonyl-CoA (R00742, EC 6.4.1.2). Catalysed by acetyl-CoA carboxylase, biotin carboxylase subunit: accC (ACJTDF_02860); acetyl-CoA carboxylase carboxyl transferase subunit beta: accD (ACJTDF_06835).
Succinate <=> Succinyl-CoA. ATP + Succinate + CoA <=> ADP + Orthophosphate + Succinyl-CoA (R00405, EC 6.2.1.5). Catalysed by succinyl-CoA synthetase alpha subunit: sucD (ACJTDF_06615); succinyl-CoA synthetase beta subunit: sucC (ACJTDF_06620).

Name of this pathway: Propanoate metabolism - Bartonella bennetti
KEGG pathway bben00640
Class: Metabolism > Carbohydrate metabolism
